Carbohydrate-active enzymes of one genome, by CAZy family (locus or protein name [GenBank protein]).
Glycoside Hydrolases (GH) in 20 proteins; GlycosylTransferases (GT) in 18 proteins; Carbohydrate Esterases (CE) in 2 proteins; Carbohydrate-Binding Modules (CBM) in 8 proteins

GH1 (2): KYI11_03120 [QYA42935.1]; KYI11_09250 (LacG) [QYA41815.1]
GH3 (1): KYI11_08210 [QYA41619.1]
GH13 (4): KYI11_02550 [QYA42836.1]; KYI11_03000 [QYA42911.1]; KYI11_01390 [QYA43496.1]; KYI11_12385 (TreC) [QYA42351.1]
GH32 (1): KYI11_10660 [QYA42046.1]
GH73 (3): KYI11_09110 [QYA41789.1]; KYI11_03360 [QYA42979.1]; KYI11_04700 [QYA43216.1]
GH170 (1): KYI11_02915 [QYA43516.1]
GHnc (4): KYI11_10305 [QYA41978.1]; KYI11_05550 [QYA43372.1]; KYI11_05555 [QYA43373.1]; KYI11_04365 [QYA43157.1]
GT2 (5): KYI11_11490 (PgaC) [QYA42199.1]; KYI11_00510 [QYA42466.1]; KYI11_04775 [QYA43229.1]; KYI11_04745 [QYA43548.1]; KYI11_05815 [QYA43420.1]
GT4 (4): KYI11_04735 [QYA43222.1]; KYI11_07075 (BshA) [QYA41407.1]; KYI11_04780 [QYA43230.1]; KYI11_04730 [QYA43547.1]
GT5 (1): KYI11_05380 [QYA43342.1]
GT28 (2): KYI11_06860 [QYA41370.1]; KYI11_04610 [QYA43199.1]
GT35 (1): KYI11_05385 [QYA43343.1]
GT51 (2): KYI11_10025 [QYA41923.1]; KYI11_08815 [QYA41735.1]
GT119 (2): KYI11_05090 [QYA43289.1]; KYI11_11110 [QYA42126.1]
GTnc (1): KYI11_04765 (fragment) [QYA43227.1]
CE4 (1): KYI11_11500 (IcaB) [QYA42201.1]
CE9 (1): KYI11_00555 (NagA) [QYA43482.1]
CBM48+GH13 (2): KYI11_05365 (GlgB) [QYA43339.1]; KYI11_05360 (PulA) [QYA43338.1]
CBM50 (2): KYI11_07220 [QYA41435.1]; KYI11_10700 [QYA42053.1]
CBM50+CBM50 (1): KYI11_03875 [QYA43070.1]
CBM50+CBM50+CBM50 (1): KYI11_11545 [QYA42210.1]
CBM50+CBM50+GHnc (1): KYI11_11155 [QYA42134.1]
CBM50+GHnc (1): KYI11_11150 [QYA42133.1]

Together, these records describe Macrococcoides bohemicum 19Msa0936.